Methylglyoxal Metabolism in Desulforegula conservatrix Mb1Pa
Subsystem of EMBL GEMs Desulforegula conservatrix Mb1Pa, a genome-scale metabolic model of Desulforegula conservatrix Mb1Pa. It holds 3 reactions and 4 genes.
The model file names no subsystems; reactions are grouped by the subsystem or pathway that their identifiers have in BiGG, VMH, KEGG or MetaCyc, so a group may be only a fragment of its pathway.

reaction | equation | compartment | EC | gene rule | PMID
MGSA: Methylglyoxal synthase | Dihydroxyacetone phosphate => Methylglyoxal + Phosphate | cytosol | 4.2.3.3 | none (spontaneous) | -
LGTHL: Lactoylglutathione lyase | Reduced glutathione + Methylglyoxal => (R)-S-Lactoylglutathione | cytosol | 4.4.1.5 | WP_027359337.1 | -
GLYOX: Hydroxyacylglutathione hydrolase | H2O + (R)-S-Lactoylglutathione => Reduced glutathione + H+ + D-Lactate | cytosol | 3.1.2.6 | WP_027360737.1 or WP_051283962.1 or WP_051284177.1 | -